Pathway: Glycosaminoglycan degradation - Gavialis gangeticus (Gharial)
KEGG pathway ggn00531
Organism: Gavialis gangeticus (Gharial) (Eukaryotes > Animals > Reptiles > Crocodylia)
The steps and any description are KEGG's general ones. This genome's genes are matched to them by orthology.
Class: Metabolism > Glycan biosynthesis and metabolism

[Keratan sulfate degradation (module M00079, complete in this genome)]
1) Keratan sulfate => (Gal)2 (GlcNAc)2 (S)3. Reaction R07805. No gene is listed for this step.
2) (Gal)2 (GlcNAc)2 (S)3 => (Gal)2 (GlcNAc)2 (S)2. G01945 + H2O <=> G01977 + Sulfate (R07806, EC 3.1.6.4). Catalysed by N-acetylgalactosamine-6-sulfatase: GALNS (109289387).
3) (Gal)2 (GlcNAc)2 (S)2 => (Gal)1 (GlcNAc)2 (S)2. G01977 + H2O <=> G13073 + D-Galactose (R07807, EC 3.2.1.23). Catalysed by beta-galactosidase: GLB1 (109291802).
4) (Gal)1 (GlcNAc)2 (S)2 => (Gal)1 (GlcNAc)2 (S)1. G13073 + H2O <=> G13074 + Sulfate (R07808, EC 3.1.6.14). Catalysed by N-acetylglucosamine-6-sulfatase: GNS (109295693).
5) (Gal)1 (GlcNAc)2 (S)1 => (Gal)1 (GlcNAc)1 (S)1. G13074 + H2O <=> G01391 + N-Acetyl-D-glucosamine (R07809, EC 3.2.1.52). Catalysed by hexosaminidase: HEXA (109288766), HEXB (109298111).
* Alternative to steps 4-5: (Gal)1 (GlcNAc)2 (S)2 => (Gal)1 (GlcNAc)1 (S)1. G13073 + H2O <=> G01391 + N-Acetyl-D-glucosamine 6-sulfate (R07810, EC 3.2.1.52). Catalysed by hexosaminidase: HEXA, HEXB.

[Dermatan sulfate degradation (module M00076, complete in this genome)]
1) Dermatan sulfate => (GalNAc)2 (GlcA)1 (LIdoA)1 (S)3. Reaction R07820. No gene is listed for this step.
2) (GalNAc)2 (GlcA)1 (LIdoA)1 (S)3 => (GalNAc)2 (GlcA)1 (LIdoA)1 (S)2. G13041 + H2O <=> G13042 + Sulfate (R07821, EC 3.1.6.13). Catalysed by iduronate 2-sulfatase: IDS (109300820).
3) (GalNAc)2 (GlcA)1 (LIdoA)1 (S)2 => (GalNAc)2 (GlcA)1 (S)2. G13042 + H2O <=> G12336 + L-Iduronic acid (R07822, EC 3.2.1.76). Catalysed by L-iduronidase: IDUA (109297424).
4) (GalNAc)2 (GlcA)1 (S)2 => (GalNAc)2 (GlcA)1 (S)1. G12336 + H2O <=> G13043 + Sulfate (R07823, EC 3.1.6.12). Catalysed by arylsulfatase B: ARSB (109297736).
5) (GalNAc)2 (GlcA)1 (S)1 => DWA-2. G13043 + H2O <=> DWA-2 + N-Acetylgalactosamine (R07824, EC 3.2.1.35). Catalysed by hyaluronoglucosaminidase: 109292033, 109292034, SPAM1 (109292035).

[Heparan sulfate degradation (module M00078, partly present)]
1) Heparan sulfate <=> (GlcA)2 (GlcN)1 (GlcNAc)1 (LIdoA)1 (S)4. Heparan sulfate + H2O <=> Heparan sulfate + G13034 (R07811, EC 3.2.1.166, 3.2.1.-). Catalysed by heparanase: HPSE (109303678); heparanase 2: HPSE2 (109287163).
2) (GlcA)2 (GlcN)1 (GlcNAc)1 (LIdoA)1 (S)4 => (GlcA)2 (GlcN)1 (GlcNAc)1 (LIdoA)1 (S)3. G13034 + H2O <=> G13035 + Sulfate (R07812, EC 3.1.6.13). Catalysed by iduronate 2-sulfatase: IDS.
3) (GlcA)2 (GlcN)1 (GlcNAc)1 (LIdoA)1 (S)3 => (GlcA)2 (GlcN)1 (GlcNAc)1 (S)3. G13035 + H2O <=> G13036 + L-Iduronic acid (R07813, EC 3.2.1.76). Catalysed by L-iduronidase: IDUA.
4) (GlcA)2 (GlcN)1 (GlcNAc)1 (S)3 => (GlcA)2 (GlcN)1 (GlcNAc)1 (S)2. G13036 + H2O <=> G13037 + Sulfate (R07814, EC 3.10.1.1). Catalysed by N-sulfoglucosamine sulfohydrolase: SGSH (109296262).
5) (GlcA)2 (GlcN)1 (GlcNAc)1 (S)2 => (GlcA)2 (GlcNAc)2 (S)2. Acetyl-CoA + G13037 <=> CoA + G13038 (R07815, EC 2.3.1.78). Catalysed by heparan-alpha-glucosaminide N-acetyltransferase: 109287345, HGSNAT (109301228).
6) (GlcA)2 (GlcNAc)2 (S)2 => (GlcA)2 (GlcNAc)1 (S)2. Reaction R07816. No gene is listed for this step.
7) (GlcA)2 (GlcNAc)1 (S)2 => (GlcA)2 (GlcNAc)1 (S)1. Reaction R07817. No gene is listed for this step.
8) (GlcA)2 (GlcNAc)1 (S)1 => (GlcA)1 (GlcNAc)1 (S)1. G13040 + H2O <=> G09660 + D-Glucuronate (R07818, EC 3.2.1.31). Catalysed by beta-glucuronidase: GUSB (109293439).
9) (GlcA)1 (GlcNAc)1 (S)1 => (GlcA)1 (GlcNAc)1. G09660 + H2O <=> G02632 + Sulfate (R07819, EC 3.1.6.14). Catalysed by N-acetylglucosamine-6-sulfatase: GNS.

[Further reactions]
* (GalNAc)2 (GlcA)1 (S)2 => DWA-2. G12336 + H2O <=> DWA-2 + N-Acetylgalactosamine 4-sulfate (R07825, EC 3.2.1.35). Catalysed by hyaluronoglucosaminidase: 109292033, 109292034, SPAM1.
* Hyaluronic acid => (GlcA)2 (GlcNAc)2. Hyaluronic acid + H2O <=> Hyaluronic acid + G00526 (R10905, EC 3.2.1.35). Catalysed by hyaluronoglucosaminidase: 109292033, 109292034, SPAM1.
* (GlcA)2 (GlcNAc)2 => (GlcA)1 (GlcNAc)2. G00526 + H2O <=> G00711 + D-Glucuronate (R10830, EC 3.2.1.31). Catalysed by beta-glucuronidase: GUSB.

[Modules complete in this genome]
* Dermatan sulfate degradation (M00076)
* Chondroitin sulfate degradation (M00077)
* Keratan sulfate degradation (M00079)
